(S)-allantoin degradation in Streptomyces longwoodensis

Class: Nitrogen metabolism. Proteins placed by automatic annotation (unreviewed entries).

Sub-pathway: (S)-ureidoglycolate from allantoate (aminidohydrolase route)
Step 1 of 1: allantoicase (EC 3.5.3.4). Genes: alc (AQJ30_06475, A0A101R272)
  allantoate + H2O = (S)-ureidoglycolate + urea [RHEA:11016]
